A KEGG organism pathway
Organism: Candidatus Phytoplasma australiense (Prokaryotes > Bacteria > Mycoplasmatota > Phytoplasma)
Projected from a reference pathway through KEGG orthologs, so not all of it need apply to this organism.

## Reactions
* Enzyme N6-(dihydrolipoyl)lysine => Enzyme N6-(lipoyl)lysine. Enzyme N6-(dihydrolipoyl)lysine + NAD+ <=> Enzyme N6-(lipoyl)lysine + NADH + H+ (R07618, EC 1.8.1.4). Catalysed by dihydrolipoyl dehydrogenase: pdhD (PA0689).

The pathway described above: Valine, leucine and isoleucine degradation - Candidatus Phytoplasma australiense
KEGG pathway pal00280
Class: Metabolism > Amino acid metabolism
